Gluconeogenesis in Thalassiosira pseudonana

Class: Carbohydrate biosynthesis. Proteins placed by automatic annotation (unreviewed entries).

Member: pyruvate, water dikinase (EC 2.7.9.2). Genes: PPS1 (THAPSDRAFT_23810, B8C779)
  pyruvate + ATP + H2O = phosphoenolpyruvate + AMP + phosphate + 2 H(+) [RHEA:11364]
Member: triose-phosphate isomerase (EC 5.3.1.1). Genes: TPI2 (THAPS_30380, B5YLS7), tpi (THAPS_7229, B5YNQ0), TPI1 (THAPSDRAFT_40958, B8C5E1), TPI3 (THAPSDRAFT_36462, B8C8U5)
  D-glyceraldehyde 3-phosphate = dihydroxyacetone phosphate [RHEA:18585]
Member: phosphoenolpyruvate carboxykinase (ATP) (EC 4.1.1.49). Genes: PCK1 (THAPSDRAFT_5186, B8C274), PEPCK (W8VYH5)
  oxaloacetate + ATP = phosphoenolpyruvate + ADP + CO2 [RHEA:18617]
Member: pyruvate carboxylase (EC 6.4.1.1). Genes: THAPSDRAFT_269908 (B8CE42)
  hydrogencarbonate + pyruvate + ATP = oxaloacetate + ADP + phosphate + H(+) [RHEA:20844]
Other members. Genes: THAPSDRAFT_11075 (B8LCZ7)
